Organism: Acidiferrobacter thiooxydans. Proteins placed by automatic annotation (unreviewed entries).

Sub-pathway: protein N(6)-(lipoyl)lysine from octanoyl-[acyl-carrier-protein]
Step 1 of 2: lipoyl(octanoyl) transferase (EC 2.3.1.181). Genes: lipB (C4900_01225, A0A368HIZ0)
  octanoyl-[ACP] + L-lysyl-[protein] = N(6)-octanoyl-L-lysyl-[protein] + holo-[ACP] + H(+) [RHEA:17665]
Step 2 of 2: lipoyl synthase (EC 2.8.1.8). Genes: lipA (C4900_01220, A0A1C2G3E4)
  [[Fe-S] cluster scaffold protein carrying a second [4Fe-4S](2+) cluster] + N(6)-octanoyl-L-lysyl-[protein] + 2 oxidized [2Fe-2S]-[ferredoxin] + 2 S-adenosyl-L-methionine + 4 H(+) = [[Fe-S] cluster scaffold protein] + N(6)-[(R)-dihydrolipoyl]-L-lysyl-[protein] + 4 Fe(3+) + 2 hydrogen sulfide + 2 5'-deoxyadenosine + 2 L-methionine + 2 reduced [2Fe-2S]-[ferredoxin] [RHEA:16585]

Pathway: protein lipoylation via endogenous pathway (protein modification) in Acidiferrobacter thiooxydans.
